Galactose metabolism in Marinimicrobium koreense

Class: Carbohydrate metabolism. Proteins placed by automatic annotation (unreviewed entries).

Member: galactokinase (EC 2.7.1.6). Genes: galK (EDC38_2346, A0A3N1P102)
  alpha-D-galactose + ATP = alpha-D-galactose 1-phosphate + ADP + H(+) [RHEA:13553]
Member: UDP-glucose--hexose-1-phosphate uridylyltransferase (EC 2.7.7.12). Genes: EDC38_2347 (A0A3N1P4T1)
  alpha-D-galactose 1-phosphate + UDP-alpha-D-glucose = alpha-D-glucose 1-phosphate + UDP-alpha-D-galactose [RHEA:13989]
Member: UDP-glucose 4-epimerase (EC 5.1.3.2). Genes: EDC38_2349 (A0A3N1NS94), EDC38_1658 (A0A3N1P1A3)
  UDP-alpha-D-glucose = UDP-alpha-D-galactose [RHEA:22168]
